A KEGG organism pathway
Organism: Paraconexibacter antarcticus (Prokaryotes > Bacteria > Actinomycetota > Paraconexibacter)
The steps and any description are KEGG's general ones. This genome's genes are matched to them by orthology.

Reaction sequence 1:
1. L-Serine => O-Acetyl-L-serine. L-Serine + Acetyl-CoA <=> O-Acetyl-L-serine + CoA (R00586, EC 2.3.1.30). Catalysed by serine O-acetyltransferase: NBH00_16565.
2. O-Acetyl-L-serine + Hydrogen sulfide => L-Cysteine. O-Acetyl-L-serine + Hydrogen sulfide <=> L-Cysteine + Acetate (R00897, EC 2.5.1.47). Catalysed by cysteine synthase: cysK (NBH00_16575).

Further reactions:
- Sulfate <=> Adenylyl sulfate. ATP + Sulfate <=> Diphosphate + Adenylyl sulfate (R00529, EC 2.7.7.4). Catalysed by sulfate adenylyltransferase subunit 1: NBH00_01950; sulfate adenylyltransferase subunit 2: cysD (NBH00_01955).
- 3'-Phosphoadenylyl sulfate => Sulfite. Thioredoxin + 3'-Phosphoadenylyl sulfate <=> Thioredoxin disulfide + Sulfite + Adenosine 3',5'-bisphosphate (R02021, EC 1.8.4.8). Catalysed by phosphoadenosine phosphosulfate reductase: NBH00_01965.
- 3'-Phosphoadenylyl sulfate => Adenylyl sulfate. 3'-Phosphoadenylyl sulfate + H2O <=> Adenylyl sulfate + Orthophosphate (R00508, EC 3.1.3.7). Catalysed by bifunctional oligoribonuclease and PAP phosphatase NrnA: NBH00_15475.
- O-Succinyl-L-homoserine + Hydrogen sulfide => Succinate + L-Homocysteine. O-Succinyl-L-homoserine + Hydrogen sulfide <=> L-Homocysteine + Succinate (R01288, EC 2.5.1.48). Catalysed by cystathionine gamma-synthase: NBH00_10715.
- Hydrogen sulfide => Polysulfide. n Hydrogen sulfide + n Quinone <=> Polysulfide + n Hydroquinone (R10152, EC 1.8.5.4). Catalysed by sulfide:quinone oxidoreductase: NBH00_08950, NBH00_08960, NBH00_11740, NBH00_11945.
- Thiosulfate => Sulfite. Thiosulfate + Cyanide ion <=> Sulfite + Thiocyanate (R01931, EC 2.8.1.1). Catalysed by thiosulfate/3-mercaptopyruvate sulfurtransferase: NBH00_03205.

Other genes on the map:
- NBH00_22510: sulfate ABC transporter substrate-binding protein [K23163]
- cysT (NBH00_22505): sulfate ABC transporter permease subunit CysT [K02046]
- cysW (NBH00_22500): sulfate ABC transporter permease subunit CysW [K02047]
- NBH00_22495: TOBE-like domain-containing protein [K02045; EC 7.3.2.3]

Name of this pathway: Sulfur metabolism - Paraconexibacter antarcticus
KEGG pathway parn00920
Class: Metabolism > Energy metabolism

Modules complete in this genome:
- Cysteine biosynthesis, serine => cysteine (M00021)
